Organism: Punica granatum
Source: MapMan bin assignment (PLAZA 5.0)

Subunit TOP6A (1):
PGR004G0986

Subunit TOP6B (1):
PGR102G0325

MapMan bin: Cell cycle organisation > DNA replication > endoreduplication > somatic DNA topoisomerase VI complex
Identifier: 13.2.6.1
Parent bin: Cell cycle organisation > DNA replication > endoreduplication
Child terms with annotated genes: Cell cycle organisation > DNA replication > endoreduplication > somatic DNA topoisomerase VI complex > subunit TOP6A (1); Cell cycle organisation > DNA replication > endoreduplication > somatic DNA topoisomerase VI complex > subunit TOP6B (1)
